Organism: Oryza sativa Japonica Group
Source: MapMan bin assignment (MapMan store resource 541)

Genes assigned to this bin (5):
- LOC4325670 (LEAF RUST 10 DISEASE-RESISTANCE LOCUS RECEPTOR-LIKE PROTEIN KINASE-like 1.2)
- LOC4325700 (LEAF RUST 10 DISEASE-RESISTANCE LOCUS RECEPTOR-LIKE PROTEIN KINASE-like 1.2)
- LOC4327947 (LEAF RUST 10 DISEASE-RESISTANCE LOCUS RECEPTOR-LIKE PROTEIN KINASE-like 1.2)
- LOC4339529 (LEAF RUST 10 DISEASE-RESISTANCE LOCUS RECEPTOR-LIKE PROTEIN KINASE-like 1.2)
- LOC_Os03g58750

MapMan bin: Protein modification > phosphorylation > TKL protein kinase superfamily > protein kinase (LRK10-1-like)
Identifier: 18.4.1.20
Parent bin: Protein modification > phosphorylation > TKL protein kinase superfamily
